(S)-allantoin degradation in Vagococcus fluvialis bH819

Class: Nitrogen metabolism. Proteins placed by automatic annotation (unreviewed entries).

Sub-pathway: allantoate from (S)-allantoin
Step 1 of 1: allantoinase (EC 3.5.2.5). Genes: allB (FM121_11090, A0A1X6WQK6)
  (S)-allantoin + H2O = allantoate + H(+) [RHEA:17029]
